Organism: Selaginella moellendorffii
Source: MapMan bin assignment (PLAZA 5.0)

Component TRAPPC8/TRS85 (1):
SMO196G0050

Component TRAPPC11 (1):
SMO144G0134

Component TRAPPC12 (1):
SMO353G0213

MapMan bin: Vesicle trafficking > post-Golgi trafficking > vesicle tethering > TRAPP-III-complex-specific components
Identifier: 22.3.4.7
Parent bin: Vesicle trafficking > post-Golgi trafficking > vesicle tethering
Child terms with annotated genes: Vesicle trafficking > post-Golgi trafficking > vesicle tethering > TRAPP-III-complex-specific components > component TRAPPC8/TRS85 (1); Vesicle trafficking > post-Golgi trafficking > vesicle tethering > TRAPP-III-complex-specific components > component TRAPPC11 (1); Vesicle trafficking > post-Golgi trafficking > vesicle tethering > TRAPP-III-complex-specific components > component TRAPPC12 (1)
